External stimuli response > toxic compounds
Anthoceros agrestis, MapMan bin assignment (PLAZA 5.0)

Identifier: 26.7
Parent bin: External stimuli response
Child terms with annotated genes: External stimuli response > toxic compounds > heavy metal (2); External stimuli response > toxic compounds > arsenic (6)

External stimuli response > toxic compounds > heavy metal (2):
- AagrBONN_evm.TU.Sc2ySwM_344.4387
- AagrBONN_evm.TU.Sc2ySwM_344.4388

External stimuli response > toxic compounds > arsenic (6):
AagrBONN_evm.TU.Sc2ySwM_117.3044, AagrBONN_evm.TU.Sc2ySwM_228.2677, AagrBONN_evm.TU.Sc2ySwM_228.4251, AagrBONN_evm.TU.Sc2ySwM_340.899, AagrBONN_evm.TU.Sc2ySwM_362.1639, AagrBONN_evm.TU.Sc2ySwM_368.1351
